Glycerophospholipid metabolism in Nocardioides daedukensis

Class: Membrane lipid metabolism. Proteins placed by automatic annotation (unreviewed entries).

Member: glycerol-3-phosphate dehydrogenase [NAD(P)(+)] (EC 1.1.1.94); glycerol-3-phosphate dehydrogenase (NAD(+)) (EC 1.1.1.8). Genes: gpsA (BJ980_001111, A0A7Y9S109)
  sn-glycerol 3-phosphate + NAD(+) = dihydroxyacetone phosphate + NADH + H(+) [RHEA:11092]
  sn-glycerol 3-phosphate + NADP(+) = dihydroxyacetone phosphate + NADPH + H(+) [RHEA:11096]
